Organism: Sandaracinomonas limnophila. Proteins placed by automatic annotation (unreviewed entries).

Sub-pathway: L-homocysteine from S-adenosyl-L-homocysteine
Step 1 of 1: adenosylhomocysteinase (EC 3.13.2.1). Genes: ahcY (EOJ36_06480, A0A437PQX6)
  S-adenosyl-L-homocysteine + H2O = L-homocysteine + adenosine [RHEA:21708]

Pathway: L-homocysteine biosynthesis (amino-acid biosynthesis) in Sandaracinomonas limnophila.
